Menaquinone biosynthesis in Meiothermus ruber DSM 1279

Class: Quinol/quinone metabolism. Proteins placed by automatic annotation (unreviewed entries).

Sub-pathway: menaquinol from 1,4-dihydroxy-2-naphthoate
Step 2 of 2: demethylmenaquinone methyltransferase (EC 2.1.1.163). Genes: menG (Mrub_1652, D3PSI0)
  a 2-demethylmenaquinol + S-adenosyl-L-methionine = a menaquinol + S-adenosyl-L-homocysteine + H(+) [RHEA:42640]

Not placed at a step:
Member: futalosine hydrolase (EC 3.2.2.26). Genes: mqnB (Mrub_0986, D3PQL8)
  futalosine + H2O = dehypoxanthine futalosine + hypoxanthine [RHEA:25904]
Member: aminodeoxyfutalosine synthase (EC 2.5.1.120). Genes: mqnE (Mrub_0787, D3PPE4)
  3-[(1-carboxyvinyl)-oxy]benzoate + S-adenosyl-L-methionine + H2O = 6-amino-6-deoxyfutalosine + hydrogencarbonate + L-methionine + H(+) [RHEA:33075]
Member: cyclic dehypoxanthinyl futalosine synthase (EC 1.21.98.1). Genes: mqnC (Mrub_1789, D3PSW6)
  dehypoxanthine futalosine + S-adenosyl-L-methionine = cyclic dehypoxanthinylfutalosinate + 5'-deoxyadenosine + L-methionine + H(+) [RHEA:33083]
Member: 5,8-dihydroxy-2-naphthoate synthase (EC 4.1.99.29). Genes: mqnD (Mrub_0885, D3PQ24)
  cyclic dehypoxanthinylfutalosinate = 1,4-dihydroxy-6-naphthoate + dihydroxyacetone [RHEA:33087]
Member: chorismate dehydratase (EC 4.2.1.151). Genes: mqnA (Mrub_0786, D3PPE3)
  chorismate = 3-[(1-carboxyvinyl)-oxy]benzoate + H2O [RHEA:40051]
Other members. Genes: Mrub_1741 (D3PSR8)
